Lipid A biosynthesis in Celerinatantimonas diazotrophica

Genome GCF_914590485.1 (Gammaproteobacteria); 9 of 9 orthologous groups present.

- LpxA, Acyl-[acyl carrier protein]--UDP-N-acetylglucosamine O-acyltransferase (COG1043; EC 2.3.1.129): LDO33_RS06030 (WP_131913748.1, 262 aa)
  a (3R)-hydroxyacyl-[ACP] + UDP-N-acetyl-alpha-D-glucosamine = a UDP-3-O-[(3R)-3-hydroxyacyl]-N-acetyl-alpha-D-glucosamine + holo-[ACP]
- LpxC, UDP-3-O-acyl-N-acetylglucosamine deacetylase (COG0774; EC 3.5.1.108): LDO33_RS15685 (WP_131912697.1, 307 aa)
  a UDP-3-O-[(3R)-3-hydroxyacyl]-N-acetyl-alpha-D-glucosamine + H2O = a UDP-3-O-[(3R)-3-hydroxyacyl]-alpha-D-glucosamine + acetate
- LpxD, UDP-3-O-[3-hydroxymyristoyl] glucosamine N-acyltransferase (COG1044; EC 2.3.1.191): LDO33_RS06020 (WP_131913746.1, 345 aa)
  a UDP-3-O-[(3R)-3-hydroxyacyl]-alpha-D-glucosamine + a (3R)-hydroxyacyl-[ACP] = a UDP-2-N,3-O-bis[(3R)-3-hydroxyacyl]-alpha-D-glucosamine + holo-[ACP] + H(+)
- LpxB, Lipid A disaccharide synthetase (COG0763; EC 2.4.1.182): LDO33_RS06035 (WP_131913749.1, 383 aa)
  a lipid X + a UDP-2-N,3-O-bis[(3R)-3-hydroxyacyl]-alpha-D-glucosamine = a lipid A disaccharide + UDP + H(+)
- LpxK, Tetraacyldisaccharide-1-P 4'-kinase (Lipid A 4'-kinase) (COG1663; EC 2.7.1.130): LDO33_RS08850 (WP_165872804.1, 328 aa)
  a lipid A disaccharide + ATP = a lipid IVA + ADP + H(+)
- KdsA, 3-deoxy-D-manno-octulosonic acid (KDO) 8-phosphate synthase (COG2877; EC 2.5.1.55): LDO33_RS07205 (WP_131912910.1, 285 aa)
  D-arabinose 5-phosphate + phosphoenolpyruvate + H2O = 3-deoxy-alpha-D-manno-2-octulosonate-8-phosphate + phosphate
- KdsB, CMP-2-keto-3-deoxyoctulosonic acid synthetase (COG1212; EC 2.7.7.38): LDO33_RS08860 (WP_131914263.1, 250 aa)
  3-deoxy-alpha-D-manno-oct-2-ulosonate + CTP = CMP-3-deoxy-beta-D-manno-octulosonate + diphosphate
- KdtA, 3-deoxy-D-manno-octulosonic-acid transferase (COG1519; EC 2.4.99.12;EC 2.4.99.13): LDO33_RS01865 (WP_165872812.1, 425 aa)
  a lipid IVA + CMP-3-deoxy-beta-D-manno-octulosonate = an alpha-Kdo-(2->6)-lipid IVA + CMP + H(+); an alpha-Kdo-(2->6)-lipid IVA + CMP-3-deoxy-beta-D-manno-octulosonate = an alpha-Kdo-(2->4)-alpha-Kdo-(2->6)-lipid IVA + CMP + H(+)
- LpxP, Palmitoleoyl-ACP: Kdo2-lipid-IV acyltransferase (COG1560; EC 2.3.1.242): LDO33_RS04565 (WP_131913910.1, 312 aa)
  (9Z)-hexadecenoyl-[ACP] + alpha-Kdo-(2->4)-alpha-Kdo-(2->6)-lipid IVA (E. coli) = (9Z)-hexadecenoyl-(Kdo)2-lipid IVA (E. coli) + holo-[ACP]
